Organism: Halalkalibacter wakoensis JCM 9140. Proteins placed by automatic annotation (unreviewed entries).

Member: D-alanine--D-alanine ligase (EC 6.3.2.4). Genes: ddl (JCM9140_2705, W4Q3G0)
  2 D-alanine + ATP = D-alanyl-D-alanine + ADP + phosphate + H(+) [RHEA:11224]
Member: UDP-N-acetylmuramate dehydrogenase (EC 1.3.1.98). Genes: murB (JCM9140_61, W4PWN3)
  UDP-N-acetyl-alpha-D-muramate + NADP(+) = UDP-N-acetyl-3-O-(1-carboxyvinyl)-alpha-D-glucosamine + NADPH + H(+) [RHEA:12248]
Member: glutamate racemase (EC 5.1.1.3). Genes: murI (JCM9140_2204, W4Q2K1)
  L-glutamate = D-glutamate [RHEA:12813]
Member: UDP-N-acetylmuramoyl-L-alanine--D-glutamate ligase (EC 6.3.2.9). Genes: murD (JCM9140_57, W4PXE6)
  UDP-N-acetyl-alpha-D-muramoyl-L-alanine + D-glutamate + ATP = UDP-N-acetyl-alpha-D-muramoyl-L-alanyl-D-glutamate + ADP + phosphate + H(+) [RHEA:16429]
Member: UDP-N-acetylglucosamine 1-carboxyvinyltransferase (EC 2.5.1.7). Genes: murA (JCM9140_3372, W4Q781), murA (JCM9140_4056, W4Q7E9)
  phosphoenolpyruvate + UDP-N-acetyl-alpha-D-glucosamine = UDP-N-acetyl-3-O-(1-carboxyvinyl)-alpha-D-glucosamine + phosphate [RHEA:18681]
Member: UDP-N-acetylmuramate--L-alanine ligase (EC 6.3.2.8). Genes: murC (JCM9140_1825, W4Q243)
  UDP-N-acetyl-alpha-D-muramate + L-alanine + ATP = UDP-N-acetyl-alpha-D-muramoyl-L-alanine + ADP + phosphate + H(+) [RHEA:23372]
Member: UDP-N-acetylmuramoyl-L-alanyl-D-glutamate--2,6-diaminopimelate ligase (EC 6.3.2.13). Genes: murE (JCM9140_55, W4PWB3)
  UDP-N-acetyl-alpha-D-muramoyl-L-alanyl-D-glutamate + meso-2,6-diaminopimelate + ATP = UDP-N-acetyl-alpha-D-muramoyl-L-alanyl-gamma-D-glutamyl-meso-2,6-diaminopimelate + ADP + phosphate + H(+) [RHEA:23676]
Member: UDP-N-acetylmuramoyl-tripeptide--D-alanyl-D-alanine ligase (EC 6.3.2.10). Genes: murF (JCM9140_2706, W4Q3R5)
  D-alanyl-D-alanine + UDP-N-acetyl-alpha-D-muramoyl-L-alanyl-gamma-D-glutamyl-meso-2,6-diaminopimelate + ATP = UDP-N-acetyl-alpha-D-muramoyl-L-alanyl-gamma-D-glutamyl-meso-2,6-diaminopimeloyl-D-alanyl-D-alanine + ADP + phosphate + H(+) [RHEA:28374]
Member: phospho-N-acetylmuramoyl-pentapeptide-transferase (EC 2.7.8.13). Genes: mraY (JCM9140_56, W4PWM7)
  UDP-N-acetyl-alpha-D-muramoyl-L-alanyl-gamma-D-glutamyl-meso-2,6-diaminopimeloyl-D-alanyl-D-alanine + di-trans,octa-cis-undecaprenyl phosphate = di-trans,octa-cis-undecaprenyl diphospho-N-acetyl-alpha-D-muramoyl-L-alanyl-D-glutamyl-meso-2,6-diaminopimeloyl-D-alanyl-D-alanine + UMP [RHEA:28386]
Member: undecaprenyldiphospho-muramoylpentapeptide beta-N-acetylglucosaminyltransferase (EC 2.4.1.227). Genes: murG (JCM9140_60, W4PWB8)
  di-trans,octa-cis-undecaprenyl diphospho-N-acetyl-alpha-D-muramoyl-L-alanyl-D-glutamyl-meso-2,6-diaminopimeloyl-D-alanyl-D-alanine + UDP-N-acetyl-alpha-D-glucosamine = di-trans,octa-cis-undecaprenyl diphospho-[N-acetyl-alpha-D-glucosaminyl-(1->4)]-N-acetyl-alpha-D-muramoyl-L-alanyl-D-glutamyl-meso-2,6-diaminopimeloyl-D-alanyl-D-alanine + UDP + H(+) [RHEA:31227]
Other members. Genes: JCM9140_54 (W4PWS3), JCM9140_316 (W4PXE0), JCM9140_758 (W4PY86), JCM9140_53 (W4PYE4), JCM9140_709 (W4PYE8), JCM9140_1482 (W4Q2A3), JCM9140_1549 (W4Q2G6), murJ (JCM9140_3616, W4Q719), JCM9140_4347 (W4Q825), JCM9140_4704 (W4Q8U8), JCM9140_4482 (W4Q9B4)

Pathway: peptidoglycan biosynthesis (cell wall biogenesis) in Halalkalibacter wakoensis JCM 9140.
